A KEGG organism pathway
Organism: Kinneretia aquatilis (Prokaryotes > Bacteria > Betaproteobacteria > Roseateles)
Projected from a reference pathway through KEGG orthologs, so not all of it need apply to this organism.

Genes
- rocF (K9V56_015825): arginase [K01476; EC 3.5.3.1]
- petA (K9V56_005665): ubiquinol-cytochrome c reductase iron-sulfur subunit [K00411; EC 7.1.1.8]

The pathway described above: Efferocytosis - Kinneretia aquatilis
KEGG pathway paqa04148
Class: Cellular Processes > Transport and catabolism
